Enterococcus faecalis L15
=========================

Carbohydrate-active enzymes of this genome, by CAZy family (locus or protein name [GenBank protein]).
Taxonomy ID: 1351
Lineage: cellular organisms; Bacteria; Bacillati; Bacillota; Bacilli; Lactobacillales; Enterococcaceae; Enterococcus
Glycoside Hydrolases (GH) in 51 proteins; GlycosylTransferases (GT) in 26 proteins; Polysaccharide Lyases (PL) in 1 proteins; Carbohydrate Esterases (CE) in 4 proteins; Auxiliary Activitys (AA) in 2 proteins; Carbohydrate-Binding Modules (CBM) in 8 proteins

GH1
  CGZ46_01780 [QFY91511.1]
  CGZ46_05790 [QFY92243.1]
  CGZ46_07285 [QFY92519.1]
  CGZ46_01680 [QFY91492.1]
  CGZ46_04575 [QFY92031.1]
  CGZ46_11320 [QFY93261.1]
  CGZ46_01675 (AscB) [QFY91491.1]
GH2
  CGZ46_12130 (EbgA) [QFY93414.2]
GH3
  CGZ46_05765 [QFY92239.1]
GH4
  CGZ46_06665 [QFY92401.1]
GH13
  CGZ46_07265 [QFY92516.1]
  CGZ46_06345 [QFY92343.1]
  CGZ46_06350 [QFY92344.1]
GH18
  CGZ46_01865 [QFY91527.1]
  CGZ46_12590 [QFY93497.1]
GH18+GH20
  CGZ46_00780 [QFY91354.1]
GH23
  CGZ46_15465 [QFY94158.1]
  CGZ46_06865 [QFY92439.2]
  CGZ46_14870 [QFY94037.1]
  CGZ46_15730 [QTO36072.1]
GH25
  CGZ46_09535 [QFY93950.2]
  CGZ46_09975 [QFY93006.1]
GH25+CBM50+CBM50
  CGZ46_09025 [QFY92839.1]
GH31+CBM32
  CGZ46_08320 [QFY92717.2]
GH32
  CGZ46_07270 [QFY93926.1]
GH35
  CGZ46_08235 [QFY92700.2]
GH38
  CGZ46_07760 [QFY92607.1]
GH63
  CGZ46_00590 [QFY91320.1]
GH65
  CGZ46_04240 [QFY91966.1]
  CGZ46_13960 [QFY93752.1]
GH73
  CGZ46_01430 [QFY91473.1]
  CGZ46_08315 [QFY92716.1]
  CGZ46_10400 [QFY93089.1]
GH73+CBM50
  CGZ46_07180 [QFY92501.1]
GH73+CBM50+CBM50
  CGZ46_11475 [QFY93292.1]
GH73+CBM50+CBM50+CBM50+CBM50+CBM50+CBM50
  CGZ46_03490 [QFY91828.1]
GH88
  CGZ46_10260 [QFY93062.1]
GH92
  CGZ46_10170 [QFY93044.1]
GH94
  CGZ46_05770 [QFY92240.1]
GH101
  CGZ46_08210 [QFY92695.1]
GH105
  CGZ46_02185 [QFY91585.2]
GH125
  CGZ46_07765 [QFY92608.1]
GH126
  CGZ46_03855 [QFY93899.2]
GH136
  CGZ46_10230 [QFY93056.1]
GH154
  CGZ46_10265 [QFY93063.1]
GH170
  CGZ46_10745 [QFY93154.1]
  CGZ46_06940 [QFY92454.1]
  CGZ46_03625 [QFY91853.1]
GHnc
  CGZ46_02505 [QFY91641.1]
GT2
  CGZ46_10055 [QFY93022.1]
  CGZ46_09935 [QFY92998.1]
  CGZ46_09970 [QFY93005.1]
  CGZ46_03870 [QFY91901.1]
  CGZ46_10065 [QFY93024.1]
  CGZ46_09980 [QFY93007.1]
  CGZ46_12830 [QFY93537.1]
  CGZ46_10890 [QFY93181.1]
  CGZ46_10005 [QFY93012.1]
  CGZ46_10030 [QFY93017.1]
GT2+GT2
  CGZ46_10000 [QFY93011.1]
GT4
  CGZ46_12720 [QFY93522.1]
  CGZ46_12715 [QFY93521.1]
GT8
  CGZ46_08260 [QFY92705.1]
  CGZ46_08265 [QFY92706.1]
GT14
  CGZ46_09955 [QFY93002.1]
GT26
  CGZ46_05445 [QFY92175.1]
GT28
  CGZ46_04445 (MurG) [QFY92005.1]
GT51
  CGZ46_07925 [QFY92639.1]
  CGZ46_02900 [QFY91717.1]
  CGZ46_05315 [QFY92151.1]
GT119
  CGZ46_10855 [QFY93174.1]
  CGZ46_06075 [QFY92299.1]
  CGZ46_11040 [QFY93209.1]
  CGZ46_06080 [QFY92300.1]
GTnc
  CGZ46_10060 [QFY93023.1]
CE4
  CGZ46_08475 [QFY92747.1]
CE7
  CGZ46_05755 [QFY92237.1]
CE9
  CGZ46_06175 (NagA) [QFY92317.1]
  CGZ46_13420 (NagA) [QFY93647.1]
AA10
  CGZ46_14355 [QFY93824.1]
  CGZ46_01870 [QFY91528.1]
CBM32+PL8
  CGZ46_13355 [QFY93634.1]
CBM34+GH13
  CGZ46_06340 [QFY92342.1]
CBM50
  CGZ46_02260 [QFY91597.1]